# Multi-process regulation > SnRK1-kinase regulatory system

Organism: Ananas comosus
Source: MapMan bin assignment (PLAZA 5.0)

Multi-process regulation > SnRK1-kinase regulatory system > SnRK1 protein kinase complex (19):
Aco001549 Aco001734 Aco005906 Aco006649 Aco006820 Aco007281 Aco009876 Aco010202 Aco010407 Aco017791 Aco019258 Aco023419 Aco024571 LOC109708873 LOC109709047 LOC109709545 LOC109717641 LOC109720972 LOC109726674

Multi-process regulation > SnRK1-kinase regulatory system > SnRK1-interacting factor (FLZ) (18):
- LOC109719396 (uncharacterized LOC109719396)
- Aco008803
- LOC109721449 (protein MARD1-like)
- Aco012931
- LOC109713691 (uncharacterized LOC109713691)
- LOC109716663 (uncharacterized LOC109716663)
- Aco001183
- LOC109713752 (uncharacterized LOC109713752)
- LOC109725298 (transcription factor Sp8-like)
- LOC109719179 (protein MARD1-like)
- Aco011636
- LOC109706927 (uncharacterized LOC109706927)
- LOC109717840 (uncharacterized LOC109717840)
- Aco007169
- LOC109721875 (protein MARD1-like)
- LOC109727440 (uncharacterized LOC109727440)
- LOC109719572 (uncharacterized LOC109719572)
- Aco029137

Identifier: 27.3
Parent bin: Multi-process regulation
Child terms with annotated genes: Multi-process regulation > SnRK1-kinase regulatory system > SnRK1 protein kinase complex (19); Multi-process regulation > SnRK1-kinase regulatory system > SnRK1-interacting factor (FLZ) (18)
